Organism: Ehrlichia japonica. Proteins placed by automatic annotation (unreviewed entries).

Sub-pathway: heme A from heme O
Step 1 of 1: heme a synthase (EC 1.17.99.9). Genes: ctaA (EHF_0250, X5GKE6)
  Fe(II)-heme o + 2 A + H2O = Fe(II)-heme a + 2 AH2 [RHEA:63388]

Pathway: heme A biosynthesis (porphyrin-containing compound metabolism) in Ehrlichia japonica.
